Organism: Neisseria gonorrhoeae FA 1090, genome GCF_000006845.1 (Betaproteobacteria); 9 of 18 orthologous groups of one pathway present.

- Glk, Glucokinase (COG0837; EC 2.7.1.2): NGO_RS03625 (WP_010951113.1, 328 aa)
  D-glucose + ATP = D-glucose 6-phosphate + ADP + H(+)
- Pgi, Glucose-6-phosphate isomerase (COG0166; EC 5.3.1.9): NGO_RS03635 (WP_003688725.1, 548 aa), NGO_RS08265 (WP_010951319.1, 547 aa)
  alpha-D-glucose 6-phosphate = beta-D-fructose 6-phosphate
- Fba, Fructose bisphosphate aldolase, class II (COG0191; EC 4.1.2.13): NGO_RS00155 (WP_003687252.1, 354 aa)
  beta-D-fructose 1,6-bisphosphate = D-glyceraldehyde 3-phosphate + dihydroxyacetone phosphate
- TpiA, Triosephosphate isomerase (COG0149; EC 5.3.1.1): NGO_RS00075 (WP_003687222.1, 257 aa)
  D-glyceraldehyde 3-phosphate = dihydroxyacetone phosphate
- GapA, Glyceraldehyde-3-phosphate dehydrogenase (COG0057; EC 1.2.1.12): NGO_RS08860 (WP_003690340.1, 343 aa), NGO_RS09710 (WP_003688087.1, 334 aa)
  D-glyceraldehyde 3-phosphate + phosphate + NAD(+) = (2R)-3-phospho-glyceroyl phosphate + NADH + H(+)
- Pgk, 3-phosphoglycerate kinase (COG0126; EC 2.7.2.3): NGO_RS09655 (WP_003699253.1, 397 aa)
  (2R)-3-phosphoglycerate + ATP = (2R)-3-phospho-glyceroyl phosphate + ADP
- GpmA, Phosphoglycerate mutase, BPG-dependent (COG0588; EC 5.4.2.11): NGO_RS06220 (WP_003689726.1, 227 aa)
  (2R)-2-phosphoglycerate = (2R)-3-phosphoglycerate
- Eno, Enolase (COG0148; EC 4.2.1.11): NGO_RS03110 (WP_003691316.1, 428 aa)
  (2R)-2-phosphoglycerate = phosphoenolpyruvate + H2O
- PykF, Pyruvate kinase (COG0469; EC 2.7.1.40): NGO_RS09455 (WP_003690149.1, 490 aa)
  pyruvate + ATP = phosphoenolpyruvate + ADP + H(+)
Not found in this genome: Hxk (COG5026), OxdD (COG2140), PfkA (COG0205), RbsK (COG0524), Pfk2 (COG4809), Fba1 (COG3588), FbaB (COG1830), GpmI (COG0696), ApgM (COG3635)

Pathway or system: Glycolysis.
